A/V-type ATP synthase in Candidatus Nitrosocaldus islandicus

Genome GCF_002906215.1 (Nitrososphaerota); 7 of 8 orthologous groups present.

- NtpA, Archaeal/vacuolar-type H+-ATPase catalytic subunit A/Vma1 (COG1155; EC 7.1.2.2): CRG89_RS00405 (WP_103286430.1, 595 aa)
  ATP + H2O + 4 H(+)(in) = ADP + phosphate + 5 H(+)(out)
- NtpB, Archaeal/vacuolar-type H+-ATPase subunit B/Vma2 (COG1156; EC 7.1.2.2): CRG89_RS00400 (WP_103286429.1, 461 aa)
  ATP + H2O + 4 H(+)(in) = ADP + phosphate + 5 H(+)(out)
- NtpI, Archaeal/vacuolar-type H+-ATPase subunit I/STV1 (COG1269; EC 7.1.2.2): CRG89_RS00385 (WP_103286427.1, 724 aa)
  ATP + H2O + 4 H(+)(in) = ADP + phosphate + 5 H(+)(out)
- NtpE, Archaeal/vacuolar-type H+-ATPase subunit E/Vma4 (COG1390; EC 7.1.2.2): CRG89_RS00410 (WP_103286431.1, 202 aa)
  ATP + H2O + 4 H(+)(in) = ADP + phosphate + 5 H(+)(out)
- NtpD, Archaeal/vacuolar-type H+-ATPase subunit D/Vma8 (COG1394; EC 7.1.2.2): CRG89_RS00395 (WP_103286428.1, 241 aa)
  ATP + H2O + 4 H(+)(in) = ADP + phosphate + 5 H(+)(out)
- NtpF, Archaeal/vacuolar-type H+-ATPase subunit F/Vma7 (COG1436; EC 7.1.2.2): CRG89_RS03910 (WP_103287028.1, 99 aa)
  ATP + H2O + 4 H(+)(in) = ADP + phosphate + 5 H(+)(out)
- NtpC, Archaeal/vacuolar-type H+-ATPase subunit C/Vma6 (COG1527; EC 7.1.2.2): CRG89_RS00380 (WP_103286426.1, 376 aa)
  ATP + H2O + 4 H(+)(in) = ADP + phosphate + 5 H(+)(out)
Not found in this genome: NtpH (COG2811)
